Organism: Rattus norvegicus (translated from human by orthology)
Evidence: text mining, prediction, high-throughput screens or automatic expansion of pathway diagrams; not curated as such by hand

Text-mined or predicted regulation:
1. [this gene product] induces transcription of [this gene product] [ExTRI; PMID 17166916, 24785190]
2. Nkx2-2 induces transcription of [this gene product] [ExTRI; PMID 19607821]
3. Sox3 represses transcription of [this gene product] [GEREDB; PMID 20043898]
4. Transcription factors without a cited paper, each regulates transcription of [this gene product]: A0A8I5ZMQ8, A6IHU9, Egr1, Esr1, Ets1, Fos, Gata3, Hnf4a, Mitf, Prdm14, Tal1, Zfp263 [PAZAR, DoRothEA confidence D]; Suz12 [ENCODE-proximal]; Tfap2c [ARACNe-GTEx, PAZAR, DoRothEA confidence D]

Target: Lmx1b
Identifier: G3V877